Pathway: Ubiquinone and other terpenoid-quinone biosynthesis - Candidatus Paraluminiphilus aquimaris
KEGG pathway paqm00130
Organism: Candidatus Paraluminiphilus aquimaris (Prokaryotes > Bacteria > other Gammaproteobacteria > Paraluminiphilus)
Genes are placed on KEGG's reference pathway by orthology. The organism may not use every step.
Class: Metabolism > Metabolism of cofactors and vitamins

Ubiquinone biosynthesis, prokaryotes, chorismate (+ polyprenyl-PP) => ubiquinol (module M00117, partly present)
Step 1: Chorismate <=> 4-Hydroxybenzoate. Reaction R01302. No gene is listed for this step.
Step 2: 4-Hydroxybenzoate + all-trans-Polyprenyl diphosphate => 4-Hydroxy-3-polyprenylbenzoate. all-trans-Polyprenyl diphosphate + 4-Hydroxybenzoate <=> 4-Hydroxy-3-polyprenylbenzoate + Diphosphate (R05000, EC 2.5.1.39). Catalysed by 4-hydroxybenzoate polyprenyltransferase: E0F26_02550.
Step 3: 4-Hydroxy-3-polyprenylbenzoate => 2-Polyprenylphenol. 2-Polyprenylphenol + CO2 <=> 4-Hydroxy-3-polyprenylbenzoate (R04985, EC 4.1.1.98). Catalysed by 4-hydroxy-3-polyprenylbenzoate decarboxylase: E0F26_00830; flavin prenyltransferase: E0F26_10810.
Step 4: 2-Polyprenylphenol => 2-Polyprenyl-6-hydroxyphenol. 2-Polyprenylphenol + NADPH + H+ + Oxygen <=> 2-Polyprenyl-6-hydroxyphenol + NADP+ + H2O (R08768, EC 1.14.13.240). Catalysed by 2-polyprenylphenol 6-hydroxylase: E0F26_02240.
Step 5: 2-Polyprenyl-6-hydroxyphenol => 2-Polyprenyl-6-methoxyphenol. 2-Polyprenyl-6-hydroxyphenol + S-Adenosyl-L-methionine <=> 2-Polyprenyl-6-methoxyphenol + S-Adenosyl-L-homocysteine (R08769, EC 2.1.1.222). Catalysed by 2-polyprenyl-6-hydroxyphenyl methylase / 3-demethylubiquinone-9 3-methyltransferase: ubiG (E0F26_06325).
Step 6: 2-Polyprenyl-6-methoxyphenol => 2-Methoxy-6-all-trans-polyprenyl-1,4-benzoquinol. 2-Polyprenyl-6-methoxyphenol + Oxygen <=> 2-Methoxy-6-all-trans-polyprenyl-1,4-benzoquinol + H2O (R12658, EC 1.14.13.-). Catalysed by 2-octaprenyl-6-methoxyphenol hydroxylase: E0F26_02245.
Step 7: 2-Methoxy-6-all-trans-polyprenyl-1,4-benzoquinol => 5-Methoxy-2-methyl-3-(all-trans-polyprenyl)benzene-1,4-diol. S-Adenosyl-L-methionine + 2-Methoxy-6-all-trans-polyprenyl-1,4-benzoquinol <=> S-Adenosyl-L-homocysteine + 5-Methoxy-2-methyl-3-(all-trans-polyprenyl)benzene-1,4-diol (R09737, EC 2.1.1.201). Catalysed by demethylmenaquinone methyltransferase / 2-methoxy-6-polyprenyl-1,4-benzoquinol methylase: ubiE (E0F26_03580).
Step 8: 5-Methoxy-2-methyl-3-(all-trans-polyprenyl)benzene-1,4-diol => 3-Demethylubiquinol. 5-Methoxy-2-methyl-3-(all-trans-polyprenyl)benzene-1,4-diol + Reduced acceptor + Oxygen <=> 3-Demethylubiquinol + Acceptor + H2O (R12067, EC 1.14.99.60). Catalysed by 3-demethoxyubiquinol 3-hydroxylase: coq7 (E0F26_04060), E0F26_07145.
Step 9: 3-Demethylubiquinol => Ubiquinol. S-Adenosyl-L-methionine + 3-Demethylubiquinol <=> S-Adenosyl-L-homocysteine + Ubiquinol (R12657, EC 2.1.1.64). Catalysed by 2-polyprenyl-6-hydroxyphenyl methylase / 3-demethylubiquinone-9 3-methyltransferase: ubiG.

Further reactions
- Demethylmenaquinol => Menaquinol. Demethylmenaquinol + S-Adenosyl-L-methionine <=> Menaquinol + S-Adenosyl-L-homocysteine (R09736, EC 2.1.1.163). Catalysed by demethylmenaquinone methyltransferase / 2-methoxy-6-polyprenyl-1,4-benzoquinol methylase: ubiE.
- Phylloquinone => Phylloquinol. Phylloquinone + NADH + H+ <=> Phylloquinol + NAD+ (R03816, EC 1.6.5.2). Catalysed by NAD(P)H dehydrogenase (quinone): wrbA (E0F26_11780).
- Links 2-Polyprenyl-3-methyl-6-methoxy-1,4-benzoquinone and 2-Polyprenyl-3-methyl-5-hydroxy-6-methoxy-1,4-benzoquinone. 2-Polyprenyl-3-methyl-6-methoxy-1,4-benzoquinone + Reduced acceptor + Oxygen <=> 2-Polyprenyl-3-methyl-5-hydroxy-6-methoxy-1,4-benzoquinone + Acceptor + H2O (R08775, EC 1.14.13.-). Catalysed by 3-demethoxyubiquinol 3-hydroxylase: coq7, E0F26_07145.
- Menaquinone => Menaquinol. Menaquinone + H+ + NADH <=> Menaquinol + NAD+ (R02964, EC 1.6.5.2). Catalysed by NAD(P)H dehydrogenase (quinone): wrbA.
- 2-Polyprenyl-6-methoxyphenol + Oxygen <=> 2-Polyprenyl-6-methoxy-1,4-benzoquinone + H2O (R08773, EC 1.14.13.-). Catalysed by 2-octaprenyl-6-methoxyphenol hydroxylase: E0F26_02245.
- 2-Polyprenyl-6-methoxy-1,4-benzoquinone + S-Adenosyl-L-methionine <=> 2-Polyprenyl-3-methyl-6-methoxy-1,4-benzoquinone + S-Adenosyl-L-homocysteine (R08774). Catalysed by demethylmenaquinone methyltransferase / 2-methoxy-6-polyprenyl-1,4-benzoquinol methylase: ubiE.
